One subsystem of EMBL GEMs Streptomyces leeuwenhoekii C34 DSM 42122 NRRL B 24963, a genome-scale metabolic model of Streptomyces leeuwenhoekii C34 DSM 42122 NRRL B 24963: 21 reactions and 19 genes.
The model file names no subsystems; reactions are grouped by the subsystem or pathway that their identifiers have in BiGG, VMH, KEGG or MetaCyc, so a group may be only a fragment of its pathway.

- Acetyl-CoA + L-Homoserine <=> CoA + O Acetyl L homoserine in the cytosol. Homoserine O trans acetylase (EC 2.3.1.31), encoded by WP_099053754.1.
- Hydrogen sulfide + O Acetyl L homoserine => Acetate + H+ + L-Homocysteine in the cytosol. O acetylhomoserine  thiol  lyase (EC 2.5.1.49), encoded by WP_029382044.1.
- S-Adenosyl-L-homocysteine + H2O <=> Adenosine + L-Homocysteine in the cytosol. Adenosylhomocysteinase (EC 3.3.1.1), encoded by WP_029384937.1.
- L-Homocysteine + L-Serine => L-Cystathionine + H2O in the cytosol. Cystathionine beta synthase (EC 4.2.1.22), encoded by WP_029382928.1.
- L-Cystathionine + H2O => 2-Oxobutanoate + L-Cysteine + Ammonium in the cytosol. Cystathionine g lyase (EC 4.4.1.1), encoded by WP_029382044.1 or WP_029386264.1.
- L-Cysteine + O Acetyl L homoserine => Acetate + L-Cystathionine + H+ in the cytosol. Metb1 (EC 2.5.1.48), encoded by WP_029382044.1.
- L-Cystathionine + H2O => L-Homocysteine + Ammonium + Pyruvate in the cytosol. Cystathionine b-lyase (EC 4.4.1.8), encoded by WP_029384793.1 or WP_029386264.1 or WP_078648442.1.
- S-Adenosyl-L-methionine + L-Homocysteine => S-Adenosyl-L-homocysteine + H+ + L-Methionine in the cytosol. Homocysteine S-methyltransferase (EC 2.1.1.10), encoded by WP_029382184.1 or WP_029387020.1.
- S-Adenosyl-L-homocysteine + H2O => Adenine + S-Ribosyl-L-homocysteine in the cytosol. S-adenosylhomocysteine nucleosidase (EC 3.2.2.9), encoded by WP_029387660.1 or WP_078648003.1.
- S-Adenosyl-L-methionine + Cytosine <=> S-Adenosyl-L-homocysteine + H+ + 5-Methylcytosine in the cytosol. Cytosine 5 methyltransferase (EC 2.1.1.37), encoded by WP_029381621.1.
- ATP + H2O + L-Methionine => S-Adenosyl-L-methionine + Phosphate + Diphosphate in the cytosol. Methionine adenosyltransferase (EC 2.5.1.6), encoded by WP_047122136.1.
- H2O + L-Methionine => 2-Oxobutanoate + Ammonium + Methanethiol in the cytosol. Methionine g lyase (EC 4.4.1.11), encoded by WP_029386264.1.
- Hydrogen peroxide + L-Methionine => H2O + L-Methionine Sulfoxide in the cytosol. Methionine oxidation (spontaneous), spontaneous (no gene).
- L-Methionine Sulfoxide + Reduced thioredoxin => H2O + L-Methionine + Oxidized thioredoxin in the cytosol. L-methionine-S-oxide reductase (EC 1.8.4.14), encoded by WP_078648206.1 or (WP_029381987.1 and WP_029384658.1) or (WP_029381987.1 and WP_029385409.1).
- Hydrogen peroxide + L-Methionine => H2O + L-methionine-R-sulfoxide in the cytosol. Methionine oxidation 2 (spontaneous), spontaneous (no gene).
- L-methionine-R-sulfoxide + Reduced thioredoxin => H2O + L-Methionine + Oxidized thioredoxin in the cytosol. L-methionine-R-sulfoxide reductase (EC 1.8.4.14), encoded by WP_029387641.1 or WP_078648206.1.
- 5-Methyltetrahydrofolate + L-Homocysteine => H+ + L-Methionine + 5,6,7,8-Tetrahydrofolate in the cytosol. Methionine synthase (EC 2.1.1.13), encoded by WP_029386787.1.
- L-Cysteine + O-Succinyl-L-homoserine => L-Cystathionine + H+ + Succinate in the cytosol. O-succinylhomoserine lyase (L-cysteine) (EC 2.5.1.48), encoded by WP_029382044.1 or WP_029386264.1.
- L-Homoserine + Succinyl-CoA => CoA + O-Succinyl-L-homoserine in the cytosol. Homoserine O-succinyltransferase (EC 2.3.1.46), no gene assigned.
- Hydrogen sulfide + O-Succinyl-L-homoserine => H+ + L-Homocysteine + Succinate in the cytosol. O-succinylhomoserine lyase (H2S) (EC 2.5.1.48), encoded by WP_029382044.1 or WP_029386264.1.
- H2O + O-Succinyl-L-homoserine => 2-Oxobutanoate + H+ + Ammonium + Succinate in the cytosol. O succinylhomoserine lyase  elimination   reversible (EC 4.2.99.9), encoded by WP_029382044.1 or WP_029386264.1.

Subsystem: Methionine Metabolism